# RNA biosynthesis > DNA-dependent RNA polymerase (Pol) complexes > Pol V catalytic components > subunit 1

Organism: Digitaria exilis
Source: MapMan bin assignment (PLAZA 5.0)

Genes assigned to this bin (2):
- Dexi7A01G0012890
- Dexi7B01G0013670

Identifier: 15.1.5.1
Parent bin: RNA biosynthesis > DNA-dependent RNA polymerase (Pol) complexes > Pol V catalytic components
